Transport reactions in Sus scrofa (part 18 of 18)
Subsystem of 9823 (GEMsforTrophicLevels), a genome-scale metabolic model of Sus scrofa. It holds 3934 reactions and 602 genes.

- 1-Linoleoylglycerophosphocholine (Delta 9,12) [extracellular] => 1-Linoleoylglycerophosphocholine (Delta 9,12) [cytosol]. Transport of 1-Linoleoylglycerophosphocholine (Delta 9, 12), Vescicular (EC 3.6.3.44, 3.6.3.1), no gene assigned. PMID 10856719.
- ATP [cytosol] + H2O [cytosol] + 1-Myristoylglycerophosphocholine [cytosol] => ADP [cytosol] + H+ [cytosol] + Pi [cytosol] + 1-Myristoylglycerophosphocholine [extracellular]. Transport of 1-Myristoylglycerophosphocholine (EC 3.6.3.44, 3.6.3.1), encoded by ATP10A or ATP8B1 or ABCA1 or ATP8B2 or ENSSSCG00000043519. PMID 9070263, 11355874, 25947375.
- 1-Myristoylglycerophosphocholine [extracellular] => 1-Myristoylglycerophosphocholine [cytosol]. Transport of 1-Myristoylglycerophosphocholine, Vescicular, no gene assigned. PMID 10856719.
- ATP [cytosol] + H2O [cytosol] + 1-Pentadecanoylglycerophosphocholine, Sn1-Lpc (15:0) [cytosol] => ADP [cytosol] + H+ [cytosol] + Pi [cytosol] + 1-Pentadecanoylglycerophosphocholine, Sn1-Lpc (15:0) [extracellular]. Transport of 1-Pentadecanoylglycerophosphocholine, Sn1-Lpc (15:0) (EC 3.6.3.44, 3.6.3.1), encoded by ATP10A or ATP8B1 or ABCA1 or ATP8B2 or ENSSSCG00000043519. PMID 9070263, 11355874, 25947375.
- 1-Pentadecanoylglycerophosphocholine, Sn1-Lpc (15:0) [extracellular] => 1-Pentadecanoylglycerophosphocholine, Sn1-Lpc (15:0) [cytosol]. Transport of 1-Pentadecanoylglycerophosphocholine, Sn1-Lpc (15:0), Vescicular, no gene assigned. PMID 10856719.
- ATP [cytosol] + H2O [cytosol] + 1-Octadeca-Trienoylglycerophosphocholine, Sn1-Lpc (18:3, Delta 9, 12, 15) [cytosol] => ADP [cytosol] + H+ [cytosol] + Pi [cytosol] + 1-Octadeca-Trienoylglycerophosphocholine, Sn1-Lpc (18:3, Delta 9, 12, 15) [extracellular]. Transport of 1-Octadeca-Trienoylglycerophosphocholine, Sn1-Lpc (18:3, Delta 9, 12, 15) (EC 3.6.3.44, 3.6.3.1), encoded by ATP10A or ATP8B1 or ABCA1 or ATP8B2 or ENSSSCG00000043519. PMID 9070263, 11355874, 25947375.
- 1-Octadeca-Trienoylglycerophosphocholine, Sn1-Lpc (18:3, Delta 9, 12, 15) [extracellular] => 1-Octadeca-Trienoylglycerophosphocholine, Sn1-Lpc (18:3, Delta 9, 12, 15) [cytosol]. Transport of 1-Octadeca-Trienoylglycerophosphocholine, Sn1-Lpc (18:3, Delta 9, 12, 15), Vescicular, no gene assigned. PMID 10856719.
- ATP [cytosol] + H2O [cytosol] + 1-Octadeca-Trienoylglycerophosphocholine, Sn1-Lpc (18:3, Delta 6, 9, 12) [cytosol] => ADP [cytosol] + H+ [cytosol] + Pi [cytosol] + 1-Octadeca-Trienoylglycerophosphocholine, Sn1-Lpc (18:3, Delta 6, 9, 12) [extracellular]. Transport of 1-Octadeca-Trienoylglycerophosphocholine, Sn1-Lpc (18:3, Delta 6, 9, 12) (EC 3.6.3.44, 3.6.3.1), encoded by ATP10A or ATP8B1 or ABCA1 or ATP8B2 or ENSSSCG00000043519. PMID 9070263, 11355874, 25947375.
- 1-Octadeca-Trienoylglycerophosphocholine, Sn1-Lpc (18:3, Delta 6, 9, 12) [extracellular] => 1-Octadeca-Trienoylglycerophosphocholine, Sn1-Lpc (18:3, Delta 6, 9, 12) [cytosol]. Transport of 1-Octadeca-Trienoylglycerophosphocholine, Sn1-Lpc (18:3, Delta 6, 9, 12), Vescicular, no gene assigned. PMID 10856719.
- ATP [cytosol] + H2O [cytosol] + 1-Nonadecanoylglycerophosphocholine, Sn1-Lpc (19:0) [cytosol] => ADP [cytosol] + H+ [cytosol] + Pi [cytosol] + 1-Nonadecanoylglycerophosphocholine, Sn1-Lpc (19:0) [extracellular]. Transport of 1-NoNADecanoylglycerophosphocholine, Sn1-Lpc (19:0) (EC 3.6.3.44, 3.6.3.1), encoded by ATP10A or ATP8B1 or ABCA1 or ATP8B2 or ENSSSCG00000043519. PMID 9070263, 11355874, 25947375.
- 1-Nonadecanoylglycerophosphocholine, Sn1-Lpc (19:0) [extracellular] => 1-Nonadecanoylglycerophosphocholine, Sn1-Lpc (19:0) [cytosol]. Transport of 1-NoNADecanoylglycerophosphocholine, Sn1-Lpc (19:0), Vescicular (EC 3.6.3.44, 3.6.3.1), no gene assigned. PMID 10856719.
- ATP [cytosol] + H2O [cytosol] + 1-Eicosenoylglycerophosphocholine (Delta 11) ,Sn1-Lpc (20:1) [cytosol] => ADP [cytosol] + H+ [cytosol] + Pi [cytosol] + 1-Eicosenoylglycerophosphocholine (Delta 11) ,Sn1-Lpc (20:1) [extracellular]. Transport of 1-Eicosenoylglycerophosphocholine (Delta 11) , Sn1-Lpc (20:1) (EC 3.6.3.44, 3.6.3.1), encoded by ATP10A or ATP8B1 or ABCA1 or ATP8B2 or ENSSSCG00000043519. PMID 9070263, 11355874, 25947375.
- 1-Eicosenoylglycerophosphocholine (Delta 11) ,Sn1-Lpc (20:1) [extracellular] => 1-Eicosenoylglycerophosphocholine (Delta 11) ,Sn1-Lpc (20:1) [cytosol]. Transport of 1-Eicosenoylglycerophosphocholine (Delta 11) , Sn1-Lpc (20:1), Vescicular (EC 3.6.3.44, 3.6.3.1), no gene assigned. PMID 10856719.
- ATP [cytosol] + H2O [cytosol] + 1-Dihomo-Linolenoylglycerophosphocholine (20:3, Delta 8, 11, 14), Lysopc A C20:3 [cytosol] => ADP [cytosol] + H+ [cytosol] + Pi [cytosol] + 1-Dihomo-Linolenoylglycerophosphocholine (20:3, Delta 8, 11, 14), Lysopc A C20:3 [extracellular]. Transport of 1-Dihomo-Linolenoylglycerophosphocholine (20:3, Delta 8, 11, 14), Lysopc A C20:3 (EC 3.6.3.44, 3.6.3.1), encoded by ATP10A or ATP8B1 or ABCA1 or ATP8B2 or ENSSSCG00000043519. PMID 9070263, 11355874, 25947375.
- 1-Dihomo-Linolenoylglycerophosphocholine (20:3, Delta 8, 11, 14), Lysopc A C20:3 [extracellular] => 1-Dihomo-Linolenoylglycerophosphocholine (20:3, Delta 8, 11, 14), Lysopc A C20:3 [cytosol]. Transport of 1-Dihomo-Linolenoylglycerophosphocholine (20:3, Delta 8, 11, 14), Lysopc A C20:3, Vescicular (EC 3.6.3.44, 3.6.3.1), no gene assigned. PMID 10856719.
- ATP [cytosol] + H2O [cytosol] + 1-Eicosatetraenoylglycerophosphocholine (Delta 8, 11, 14, 17), Sn1-Lpc (20:4) [cytosol] => ADP [cytosol] + H+ [cytosol] + Pi [cytosol] + 1-Eicosatetraenoylglycerophosphocholine (Delta 8, 11, 14, 17), Sn1-Lpc (20:4) [extracellular]. Transport of 1-Eicosatetraenoylglycerophosphocholine (Delta 8, 11, 14, 17), Sn1-Lpc (20:4) (EC 3.6.3.44, 3.6.3.1), encoded by ATP10A or ATP8B1 or ABCA1 or ATP8B2 or ENSSSCG00000043519. PMID 9070263, 11355874, 25947375.
- 1-Eicosatetraenoylglycerophosphocholine (Delta 8, 11, 14, 17), Sn1-Lpc (20:4) [extracellular] => 1-Eicosatetraenoylglycerophosphocholine (Delta 8, 11, 14, 17), Sn1-Lpc (20:4) [cytosol]. Transport of 1-Eicosatetraenoylglycerophosphocholine (Delta 8, 11, 14, 17), Sn1-Lpc (20:4), Vescicular (EC 3.6.3.44, 3.6.3.1), no gene assigned. PMID 10856719.
- ATP [cytosol] + H2O [cytosol] + 1-Eicosapentenoylglycerophosphocholine (Delta 5, 8, 11, 14, 17), Sn1-Lpc (20:5) [cytosol] => ADP [cytosol] + H+ [cytosol] + Pi [cytosol] + 1-Eicosapentenoylglycerophosphocholine (Delta 5, 8, 11, 14, 17), Sn1-Lpc (20:5) [extracellular]. Transport of 1-Eicosapentenoylglycerophosphocholine (Delta 5, 8, 11, 14, 17), Sn1-Lpc (20:5) (EC 3.6.3.44, 3.6.3.1), encoded by ATP10A or ATP8B1 or ABCA1 or ATP8B2 or ENSSSCG00000043519. PMID 9070263, 11355874, 25947375.
- 1-Eicosapentenoylglycerophosphocholine (Delta 5, 8, 11, 14, 17), Sn1-Lpc (20:5) [extracellular] => 1-Eicosapentenoylglycerophosphocholine (Delta 5, 8, 11, 14, 17), Sn1-Lpc (20:5) [cytosol]. Transport of 1-Eicosapentenoylglycerophosphocholine (Delta 5, 8, 11, 14, 17), Sn1-Lpc (20:5), Vescicular (EC 3.6.3.44, 3.6.3.1), no gene assigned. PMID 10856719.
- ATP [cytosol] + H2O [cytosol] + 1-Docosatetraenoylglycerophosphocholine (Delta 7, 10, 13, 16), Sn1-Lpc (22:4) [cytosol] => ADP [cytosol] + H+ [cytosol] + Pi [cytosol] + 1-Docosatetraenoylglycerophosphocholine (Delta 7, 10, 13, 16), Sn1-Lpc (22:4) [extracellular]. Transport of 1-Docosatetraenoylglycerophosphocholine (Delta 7, 10, 13, 16), Sn1-Lpc (22:4) (EC 3.6.3.44, 3.6.3.1), encoded by ATP10A or ATP8B1 or ABCA1 or ATP8B2 or ENSSSCG00000043519. PMID 9070263, 11355874, 25947375.
- 1-Docosatetraenoylglycerophosphocholine (Delta 7, 10, 13, 16), Sn1-Lpc (22:4) [extracellular] => 1-Docosatetraenoylglycerophosphocholine (Delta 7, 10, 13, 16), Sn1-Lpc (22:4) [cytosol]. Transport of 1-Docosatetraenoylglycerophosphocholine (Delta 7, 10, 13, 16), Sn1-Lpc (22:4), Vescicular (EC 3.6.3.44, 3.6.3.1), no gene assigned. PMID 10856719.
- ATP [cytosol] + H2O [cytosol] + 1-Docosapentenoylglycerophosphocholine (Delta 7, 10, 13, 16, 19), Sn1-Lpc (22:5)-W3 [cytosol] => ADP [cytosol] + H+ [cytosol] + Pi [cytosol] + 1-Docosapentenoylglycerophosphocholine (Delta 7, 10, 13, 16, 19), Sn1-Lpc (22:5)-W3 [extracellular]. Transport of 1-Docosapentenoylglycerophosphocholine (Delta 7, 10, 13, 16, 19), Sn1-Lpc (22:5)-W3 (EC 3.6.3.44, 3.6.3.1), encoded by ATP10A or ATP8B1 or ABCA1 or ATP8B2 or ENSSSCG00000043519. PMID 9070263, 11355874, 25947375.
- 1-Docosapentenoylglycerophosphocholine (Delta 7, 10, 13, 16, 19), Sn1-Lpc (22:5)-W3 [extracellular] => 1-Docosapentenoylglycerophosphocholine (Delta 7, 10, 13, 16, 19), Sn1-Lpc (22:5)-W3 [cytosol]. Transport of 1-Docosapentenoylglycerophosphocholine (Delta 7, 10, 13, 16, 19), Sn1-Lpc (22:5)-W3, Vescicular (EC 3.6.3.44, 3.6.3.1), no gene assigned. PMID 10856719.
- ATP [cytosol] + H2O [cytosol] + 1-Docosapentenoylglycerophosphocholine (Delta 4, 7, 10, 13, 16), Sn1-Lpc (22:5)-W6 [cytosol] => ADP [cytosol] + H+ [cytosol] + Pi [cytosol] + 1-Docosapentenoylglycerophosphocholine (Delta 4, 7, 10, 13, 16), Sn1-Lpc (22:5)-W6 [extracellular]. Transport of 1-Docosapentenoylglycerophosphocholine (Delta 4, 7, 10, 13, 16), Sn1-Lpc (22:5)-W6 (EC 3.6.3.44, 3.6.3.1), encoded by ATP10A or ATP8B1 or ABCA1 or ATP8B2 or ENSSSCG00000043519. PMID 9070263, 11355874, 25947375.
- 1-Docosapentenoylglycerophosphocholine (Delta 4, 7, 10, 13, 16), Sn1-Lpc (22:5)-W6 [extracellular] => 1-Docosapentenoylglycerophosphocholine (Delta 4, 7, 10, 13, 16), Sn1-Lpc (22:5)-W6 [cytosol]. Transport of 1-Docosapentenoylglycerophosphocholine (Delta 4, 7, 10, 13, 16), Sn1-Lpc (22:5)-W6, Vescicular (EC 3.6.3.44, 3.6.3.1), no gene assigned. PMID 10856719.
- ATP [cytosol] + H2O [cytosol] + 1-Lignocericylglycerophosphocholine (24:0), Lysopc A C24 [cytosol] => ADP [cytosol] + H+ [cytosol] + Pi [cytosol] + 1-Lignocericylglycerophosphocholine (24:0), Lysopc A C24 [extracellular]. Transport of 1-Lignocericylglycerophosphocholine (24:0), Lysopc A C24 (EC 3.6.3.44, 3.6.3.1), encoded by ATP10A or ATP8B1 or ABCA1 or ATP8B2 or ENSSSCG00000043519. PMID 9070263, 11355874, 25947375.
- 1-Lignocericylglycerophosphocholine (24:0), Lysopc A C24 [extracellular] => 1-Lignocericylglycerophosphocholine (24:0), Lysopc A C24 [cytosol]. Transport of 1-Lignocericylglycerophosphocholine (24:0), Lysopc A C24, Vescicular (EC 3.6.3.44, 3.6.3.1), no gene assigned. PMID 10856719.
- ATP [cytosol] + H2O [cytosol] + 1-Oleoylglycerophosphocholine (Delta 9) [cytosol] => ADP [cytosol] + H+ [cytosol] + Pi [cytosol] + 1-Oleoylglycerophosphocholine (Delta 9) [extracellular]. Transport of 1-Oleoylglycerophosphocholine (Delta 9) (EC 3.6.3.44, 3.6.3.1), encoded by ATP10A or ATP8B1 or ABCA1 or ATP8B2 or ENSSSCG00000043519. PMID 9070263, 11355874, 25947375.
- 1-Oleoylglycerophosphocholine (Delta 9) [extracellular] => 1-Oleoylglycerophosphocholine (Delta 9) [cytosol]. Transport of 1-Oleoylglycerophosphocholine (Delta 9), Vescicular (EC 3.6.3.44, 3.6.3.1), no gene assigned. PMID 10856719.
- ATP [cytosol] + H2O [cytosol] + 1-Palmitoleoylglycerophosphocholine (Delta 9) [cytosol] => ADP [cytosol] + H+ [cytosol] + Pi [cytosol] + 1-Palmitoleoylglycerophosphocholine (Delta 9) [extracellular]. Transport of 1-Palmitoleoylglycerophosphocholine (Delta 9) (EC 3.6.3.44, 3.6.3.1), encoded by ATP10A or ATP8B1 or ABCA1 or ATP8B2 or ENSSSCG00000043519. PMID 9070263, 11355874, 25947375.
- 1-Palmitoleoylglycerophosphocholine (Delta 9) [extracellular] => 1-Palmitoleoylglycerophosphocholine (Delta 9) [cytosol]. Transport of 1-Palmitoleoylglycerophosphocholine (Delta 9), Vescicular (EC 3.6.3.44, 3.6.3.1), no gene assigned. PMID 10856719.
- ATP [cytosol] + H2O [cytosol] + 1-Stearoylglycerophosphocholine [cytosol] => ADP [cytosol] + H+ [cytosol] + Pi [cytosol] + 1-Stearoylglycerophosphocholine [extracellular]. Transport of 1-Stearoylglycerophosphocholine (EC 3.6.3.44, 3.6.3.1), encoded by ATP10A or ATP8B1 or ABCA1 or ATP8B2 or ENSSSCG00000043519. PMID 9070263, 11355874, 25947375.
- 1-Stearoylglycerophosphocholine [extracellular] => 1-Stearoylglycerophosphocholine [cytosol]. Transport of 1-Stearoylglycerophosphocholine, Vescicular (EC 3.6.3.44, 3.6.3.1), no gene assigned. PMID 10856719.
- ATP [cytosol] + H2O [cytosol] + 1-Didecanoylglycerophosphoethanolamine (C12:0 Pe) [cytosol] => ADP [cytosol] + H+ [cytosol] + Pi [cytosol] + 1-Didecanoylglycerophosphoethanolamine (C12:0 Pe) [extracellular]. Transport of 1-Didecanoylglycerophosphoethanolamine (C12:0 Pe) (EC 3.6.3.1), encoded by ATP11C or ATP11A. PMID 25947375.
- 1-Didecanoylglycerophosphoethanolamine (C12:0 Pe) [extracellular] => 1-Didecanoylglycerophosphoethanolamine (C12:0 Pe) [cytosol]. Transport of 1-Didecanoylglycerophosphoethanolamine (C12:0 Pe), Vescicular (EC 3.6.3.44, 3.6.3.1), no gene assigned. PMID 10856719.
- ATP [cytosol] + H2O [cytosol] + 1-Tridecanoylglycerophosphoethanolamine (C13:0 Pe) [cytosol] => ADP [cytosol] + H+ [cytosol] + Pi [cytosol] + 1-Tridecanoylglycerophosphoethanolamine (C13:0 Pe) [extracellular]. Transport of 1-Tridecanoylglycerophosphoethanolamine (C13:0 Pe) (EC 3.6.3.1), encoded by ATP11C or ATP11A. PMID 25947375.
- 1-Tridecanoylglycerophosphoethanolamine (C13:0 Pe) [extracellular] => 1-Tridecanoylglycerophosphoethanolamine (C13:0 Pe) [cytosol]. Transport of 1-Tridecanoylglycerophosphoethanolamine (C13:0 Pe), Vescicular (EC 3.6.3.44, 3.6.3.1), no gene assigned. PMID 10856719.
- ATP [cytosol] + H2O [cytosol] + 1-Myristoylglycerophosphoethanolamine (C14:0 Pe) [cytosol] => ADP [cytosol] + H+ [cytosol] + Pi [cytosol] + 1-Myristoylglycerophosphoethanolamine (C14:0 Pe) [extracellular]. Transport of 1-Myristoylglycerophosphoethanolamine (C14:0 Pe) (EC 3.6.3.1), encoded by ATP11C or ATP11A. PMID 25947375.
- 1-Myristoylglycerophosphoethanolamine (C14:0 Pe) [extracellular] => 1-Myristoylglycerophosphoethanolamine (C14:0 Pe) [cytosol]. Transport of 1-Myristoylglycerophosphoethanolamine (C14:0 Pe), Vescicular (EC 3.6.3.44, 3.6.3.1), no gene assigned. PMID 10856719.
- ATP [cytosol] + H2O [cytosol] + 1-Pentadecanoylglycerophosphoethanolamine (C15:0 Pe) [cytosol] => ADP [cytosol] + H+ [cytosol] + Pi [cytosol] + 1-Pentadecanoylglycerophosphoethanolamine (C15:0 Pe) [extracellular]. Transport of 1-Pentadecanoylglycerophosphoethanolamine (C15:0 Pe) (EC 3.6.3.1), encoded by ATP11C or ATP11A. PMID 25947375.
- 1-Pentadecanoylglycerophosphoethanolamine (C15:0 Pe) [extracellular] => 1-Pentadecanoylglycerophosphoethanolamine (C15:0 Pe) [cytosol]. Transport of 1-Pentadecanoylglycerophosphoethanolamine (C15:0 Pe), Vescicular (EC 3.6.3.44, 3.6.3.1), no gene assigned. PMID 10856719.
- ATP [cytosol] + H2O [cytosol] + 1-Hexadecenoylglycerophosphoethanolamine (C16:1 Pe, Delta 9) [cytosol] => ADP [cytosol] + H+ [cytosol] + Pi [cytosol] + 1-Hexadecenoylglycerophosphoethanolamine (C16:1 Pe, Delta 9) [extracellular]. Transport of 1-Hexadecenoylglycerophosphoethanolamine (C16:1 Pe, Delta 9) (EC 3.6.3.1), encoded by ATP11C or ATP11A. PMID 25947375.
- 1-Hexadecenoylglycerophosphoethanolamine (C16:1 Pe, Delta 9) [extracellular] => 1-Hexadecenoylglycerophosphoethanolamine (C16:1 Pe, Delta 9) [cytosol]. Transport of 1-Hexadecenoylglycerophosphoethanolamine (C16:1 Pe, Delta 9), Vescicular (EC 3.6.3.44, 3.6.3.1), no gene assigned. PMID 10856719.
- ATP [cytosol] + H2O [cytosol] + 1-Heptadecanoylglycerophosphoethanolamine (C17:0 Pe) [cytosol] => ADP [cytosol] + H+ [cytosol] + Pi [cytosol] + 1-Heptadecanoylglycerophosphoethanolamine (C17:0 Pe) [extracellular]. Transport of 1-Heptadecanoylglycerophosphoethanolamine (C17:0 Pe) (EC 3.6.3.1), encoded by ATP11C or ATP11A. PMID 25947375.
- 1-Heptadecanoylglycerophosphoethanolamine (C17:0 Pe) [extracellular] => 1-Heptadecanoylglycerophosphoethanolamine (C17:0 Pe) [cytosol]. Transport of 1-Heptadecanoylglycerophosphoethanolamine (C17:0 Pe), Vescicular (EC 3.6.3.44, 3.6.3.1), no gene assigned. PMID 10856719.
- ATP [cytosol] + H2O [cytosol] + 1-Eicosatrienoylglycerophosphoethanolamine (Delta 11, 14, 17), Lpe (20:3) [cytosol] => ADP [cytosol] + H+ [cytosol] + Pi [cytosol] + 1-Eicosatrienoylglycerophosphoethanolamine (Delta 11, 14, 17), Lpe (20:3) [extracellular]. 1-Eicosatrienoylglycerophosphoethanolamine (Delta 11, 14, 17), Lpe (20:3) (EC 3.6.3.1), encoded by ATP11C or ATP11A. PMID 25947375.
- 1-Eicosatrienoylglycerophosphoethanolamine (Delta 11, 14, 17), Lpe (20:3) [extracellular] => 1-Eicosatrienoylglycerophosphoethanolamine (Delta 11, 14, 17), Lpe (20:3) [cytosol]. 1-Eicosatrienoylglycerophosphoethanolamine (Delta 11, 14, 17), Lpe (20:3), Vescicular (EC 3.6.3.44, 3.6.3.1), no gene assigned. PMID 10856719.
- ATP [cytosol] + H2O [cytosol] + 1-Docosahexenoylglyceroethanolamine (Delta 4, 7, 10, 13, 16, 19), Lpe (22:6) [cytosol] => ADP [cytosol] + H+ [cytosol] + Pi [cytosol] + 1-Docosahexenoylglyceroethanolamine (Delta 4, 7, 10, 13, 16, 19), Lpe (22:6) [extracellular]. Transport of 1-Docosahexenoylglyceroethanolamine (Delta 4, 7, 10, 13, 16, 19), Lpe (22:6) (EC 3.6.3.1), encoded by ATP11C or ATP11A. PMID 25947375.
- 1-Docosahexenoylglyceroethanolamine (Delta 4, 7, 10, 13, 16, 19), Lpe (22:6) [extracellular] => 1-Docosahexenoylglyceroethanolamine (Delta 4, 7, 10, 13, 16, 19), Lpe (22:6) [cytosol]. Transport of 1-Docosahexenoylglyceroethanolamine (Delta 4, 7, 10, 13, 16, 19), Lpe (22:6), Vescicular (EC 3.6.3.44, 3.6.3.1), no gene assigned. PMID 10856719.
- ATP [cytosol] + H2O [cytosol] + 2-Linoleoylglycerophosphoethanolamine [cytosol] => ADP [cytosol] + H+ [cytosol] + Pi [cytosol] + 2-Linoleoylglycerophosphoethanolamine [extracellular]. Transport of 2-Linoleoylglycerophosphoethanolamine (EC 3.6.3.1), encoded by ATP11C or ATP11A. PMID 25947375.
- 2-Linoleoylglycerophosphoethanolamine [extracellular] => 2-Linoleoylglycerophosphoethanolamine [cytosol]. Transport of 2-Linoleoylglycerophosphoethanolamine, Vescicular (EC 3.6.3.44, 3.6.3.1), no gene assigned. PMID 10856719.
- ATP [cytosol] + H2O [cytosol] + 1-Arachidonoyl-Sn-Glycero-3-Phosphoethanolamine [cytosol] => ADP [cytosol] + H+ [cytosol] + Pi [cytosol] + 1-Arachidonoyl-Sn-Glycero-3-Phosphoethanolamine [extracellular]. Transport of 1-Arachidonoyl-Sn-Glycero-3-Phosphoethanolamine (EC 3.6.3.1), encoded by ATP11C or ATP11A. PMID 25947375.
- 1-Arachidonoyl-Sn-Glycero-3-Phosphoethanolamine [extracellular] => 1-Arachidonoyl-Sn-Glycero-3-Phosphoethanolamine [cytosol]. Transport of 1-Arachidonoyl-Sn-Glycero-3-Phosphoethanolamine, Vescicular (EC 3.6.3.44, 3.6.3.1), no gene assigned. PMID 10856719.
- ATP [cytosol] + H2O [cytosol] + 1-Dihomo-Linolenoylglycerophosphoethanolamine (20:3, Delta 8, 11, 14) [cytosol] => ADP [cytosol] + H+ [cytosol] + Pi [cytosol] + 1-Dihomo-Linolenoylglycerophosphoethanolamine (20:3, Delta 8, 11, 14) [extracellular]. Transport of 1-Dihomo-Linolenoylglycerophosphoethanolamine (20:3, Delta 8, 11, 14) (EC 3.6.3.1), encoded by ATP11C or ATP11A. PMID 25947375.
- 1-Dihomo-Linolenoylglycerophosphoethanolamine (20:3, Delta 8, 11, 14) [extracellular] => 1-Dihomo-Linolenoylglycerophosphoethanolamine (20:3, Delta 8, 11, 14) [cytosol]. Transport of 1-Dihomo-Linolenoylglycerophosphoethanolamine (20:3, Delta 8, 11, 14), Vescicular (EC 3.6.3.44, 3.6.3.1), no gene assigned. PMID 10856719.
- ATP [cytosol] + H2O [cytosol] + 1-Linoleoylglycerophosphoethanolamine (Delta 9,12) [cytosol] => ADP [cytosol] + H+ [cytosol] + Pi [cytosol] + 1-Linoleoylglycerophosphoethanolamine (Delta 9,12) [extracellular]. Transport of 1-Linoleoylglycerophosphoethanolamine (Delta 9, 12) (EC 3.6.3.1), encoded by ATP11C or ATP11A. PMID 25947375.
- 1-Linoleoylglycerophosphoethanolamine (Delta 9,12) [extracellular] => 1-Linoleoylglycerophosphoethanolamine (Delta 9,12) [cytosol]. Transport of 1-Linoleoylglycerophosphoethanolamine (Delta 9, 12), Vescicular (EC 3.6.3.44, 3.6.3.1), no gene assigned. PMID 10856719.
- ATP [cytosol] + H2O [cytosol] + 1-Palmitoylglycerophosphoethanolamine [cytosol] => ADP [cytosol] + H+ [cytosol] + Pi [cytosol] + 1-Palmitoylglycerophosphoethanolamine [extracellular]. Transport of 1-Palmitoylglycerophosphoethanolamine (EC 3.6.3.1), encoded by ATP11C or ATP11A. PMID 25947375.
- 1-Palmitoylglycerophosphoethanolamine [extracellular] => 1-Palmitoylglycerophosphoethanolamine [cytosol]. Transport of 1-Palmitoylglycerophosphoethanolamine, Vescicular (EC 3.6.3.1), no gene assigned. PMID 10856719.
- ATP [cytosol] + H2O [cytosol] + 1-Oleoylglycerophosphoethanolamine (Delta 9) [cytosol] => ADP [cytosol] + H+ [cytosol] + Pi [cytosol] + 1-Oleoylglycerophosphoethanolamine (Delta 9) [extracellular]. Transport of 1-Oleoylglycerophosphoethanolamine (Delta 9) (EC 3.6.3.1), encoded by ATP11C or ATP11A. PMID 25947375.
- 1-Oleoylglycerophosphoethanolamine (Delta 9) [extracellular] => 1-Oleoylglycerophosphoethanolamine (Delta 9) [cytosol]. Transport of 1-Oleoylglycerophosphoethanolamine (Delta 9), Vescicular (EC 3.6.3.1), no gene assigned. PMID 10856719.
- ATP [cytosol] + H2O [cytosol] + 1-Palmitoylglycerophosphocholine [cytosol] => ADP [cytosol] + H+ [cytosol] + Pi [cytosol] + 1-Palmitoylglycerophosphocholine [extracellular]. Transport of 1-Palmitoylglycerophosphocholine (EC 3.6.3.44, 3.6.3.1), encoded by ATP10A or ATP8B1 or ABCA1 or ATP8B2 or ENSSSCG00000043519. PMID 9070263, 11355874, 25947375.
- 1-Palmitoylglycerophosphocholine [extracellular] => 1-Palmitoylglycerophosphocholine [cytosol]. Transport of 1-Palmitoylglycerophosphocholine, Vescicular (EC 3.6.3.44, 3.6.3.1), no gene assigned. PMID 10856719.
- ATP [cytosol] + H2O [cytosol] + 1-Stearoylglycerophosphoethanolamine [cytosol] => ADP [cytosol] + H+ [cytosol] + Pi [cytosol] + 1-Stearoylglycerophosphoethanolamine [extracellular]. Transport of 1-Stearoylglycerophosphoethanolamine (EC 3.6.3.1), encoded by ATP11C or ATP11A. PMID 25947375.
- 1-Stearoylglycerophosphoethanolamine [extracellular] => 1-Stearoylglycerophosphoethanolamine [cytosol]. Transport of 1-Stearoylglycerophosphoethanolamine, Vescicular (EC 3.6.3.1), no gene assigned. PMID 10856719.
- Sm (D18:0/24:1), Sphingomyelin [cytosol] => Sm (D18:0/24:1), Sphingomyelin [extracellular]. Transport of Sphingomyelin (D18:0/24:1), no gene assigned.
- Sm (D18:0/24:1), Sphingomyelin [extracellular] => Sm (D18:0/24:1), Sphingomyelin [cytosol]. Transport of Sphingomyelin (D18:0/24:1) Vescicular Transport (EC 3.6.3.1), no gene assigned. PMID 11581500, 10856719.
- ATP [cytosol] + H2O [cytosol] + Sm (D18:0/24:1), Sphingomyelin [cytosol] => ADP [cytosol] + H+ [cytosol] + Pi [cytosol] + Sm (D18:0/24:1), Sphingomyelin [extracellular]. Transport of Sphingomyelin (D18:0/24:1), Active Transport (EC 3.6.3.44), encoded by ABCC1 or ABCB1 or LOC100522267 or LOC100522455.
- Sm (D18:1/14:0), Sphingomyelin [cytosol] => Sm (D18:1/14:0), Sphingomyelin [extracellular]. Transport of Sphingomyelin (D18:1/14:0), no gene assigned.
- Sm (D18:1/14:0), Sphingomyelin [extracellular] => Sm (D18:1/14:0), Sphingomyelin [cytosol]. Transport of Sphingomyelin (D18:1/14:0), Vescicular Transport (EC 3.6.3.1), no gene assigned. PMID 11581500, 10856719.
- ATP [cytosol] + H2O [cytosol] + Sm (D18:1/14:0), Sphingomyelin [cytosol] => ADP [cytosol] + H+ [cytosol] + Pi [cytosol] + Sm (D18:1/14:0), Sphingomyelin [extracellular]. Transport of Sphingomyelin (D18:1/14:0), Active Transport (EC 3.6.3.44), encoded by ABCC1 or ABCB1 or LOC100522267 or LOC100522455.
- Sm (D18:1/15:0), Sphingomyelin [cytosol] => Sm (D18:1/15:0), Sphingomyelin [extracellular]. Transport of Sphingomyelin (D18:1/15:0), no gene assigned.
- Sm (D18:1/15:0), Sphingomyelin [extracellular] => Sm (D18:1/15:0), Sphingomyelin [cytosol]. Transport of Sphingomyelin (D18:1/15:0), Vescicular Transport (EC 3.6.3.1), no gene assigned. PMID 11581500, 10856719.
- ATP [cytosol] + H2O [cytosol] + Sm (D18:1/15:0), Sphingomyelin [cytosol] => ADP [cytosol] + H+ [cytosol] + Pi [cytosol] + Sm (D18:1/15:0), Sphingomyelin [extracellular]. Transport of Sphingomyelin (D18:1/15:0), Active Transport (EC 3.6.3.44), encoded by ABCC1 or ABCB1 or LOC100522267 or LOC100522455.
- Sm (D18:1/16:0), Sphingomyelin [cytosol] => Sm (D18:1/16:0), Sphingomyelin [extracellular]. Transport of Sphingomyelin (D18:1/16:0), no gene assigned.
- Sm (D18:1/16:0), Sphingomyelin [extracellular] => Sm (D18:1/16:0), Sphingomyelin [cytosol]. Transport of Sphingomyelin (D18:1/16:0), Vescicular Transport (EC 3.6.3.1), no gene assigned. PMID 11581500, 10856719.
- ATP [cytosol] + H2O [cytosol] + Sm (D18:1/16:0), Sphingomyelin [cytosol] => ADP [cytosol] + H+ [cytosol] + Pi [cytosol] + Sm (D18:1/16:0), Sphingomyelin [extracellular]. Transport of Sphingomyelin (D18:1/16:0), Active Transport (EC 3.6.3.44), encoded by ABCC1 or ABCB1 or LOC100522267 or LOC100522455.
- Sm (D18:1/16:1), Sphingomyelin [cytosol] => Sm (D18:1/16:1), Sphingomyelin [extracellular]. Transport of Sphingomyelin (D18:1/16:1), no gene assigned.
- Sm (D18:1/16:1), Sphingomyelin [extracellular] => Sm (D18:1/16:1), Sphingomyelin [cytosol]. Transport of Sphingomyelin (D18:1/16:1), Vescicular Transport (EC 3.6.3.1), no gene assigned. PMID 11581500, 10856719.
- ATP [cytosol] + H2O [cytosol] + Sm (D18:1/16:1), Sphingomyelin [cytosol] => ADP [cytosol] + H+ [cytosol] + Pi [cytosol] + Sm (D18:1/16:1), Sphingomyelin [extracellular]. Transport of Sphingomyelin (D18:1/16:1), Active Transport (EC 3.6.3.44), encoded by ABCC1 or ABCB1 or LOC100522267 or LOC100522455.
- Sm (D18:1/17:0), Sphingomyelin [cytosol] => Sm (D18:1/17:0), Sphingomyelin [extracellular]. Transport of Sphingomyelin (D18:1/17:0) (EC 2.3.1.13), no gene assigned.
- Sm (D18:1/17:0), Sphingomyelin [extracellular] => Sm (D18:1/17:0), Sphingomyelin [cytosol]. Transport of Sphingomyelin (D18:1/17:0), Vescicular (EC 3.6.3.1), no gene assigned. PMID 11581500, 10856719.
- ATP [cytosol] + H2O [cytosol] + Sm (D18:1/17:0), Sphingomyelin [cytosol] => ADP [cytosol] + H+ [cytosol] + Pi [cytosol] + Sm (D18:1/17:0), Sphingomyelin [extracellular]. Transport of Sphingomyelin (D18:1/17:0), Active (EC 3.6.3.44), encoded by ABCC1 or ABCB1 or LOC100522267 or LOC100522455.
- Sm (D18:1/18:0), Sphingomyelin [cytosol] => Sm (D18:1/18:0), Sphingomyelin [extracellular]. Transport of Sphingomyelin (D18:1/18:0), no gene assigned.
- Sm (D18:1/18:0), Sphingomyelin [extracellular] => Sm (D18:1/18:0), Sphingomyelin [cytosol]. Transport of Sphingomyelin (D18:1/18:0), Vescicular, no gene assigned. PMID 11581500, 10856719.
- ATP [cytosol] + H2O [cytosol] + Sm (D18:1/18:0), Sphingomyelin [cytosol] => ADP [cytosol] + H+ [cytosol] + Pi [cytosol] + Sm (D18:1/18:0), Sphingomyelin [extracellular]. Transport of Sphingomyelin (D18:1/18:0), Active (EC 3.6.3.44), encoded by ABCC1 or ABCB1 or LOC100522267 or LOC100522455.
- Sm (D18:1/18:1), Sphingomyelin [cytosol] => Sm (D18:1/18:1), Sphingomyelin [extracellular]. Transport of Sphingomyelin (D18:1/18:1), no gene assigned.
- Sm (D18:1/18:1), Sphingomyelin [extracellular] => Sm (D18:1/18:1), Sphingomyelin [cytosol]. Transport of Sphingomyelin (D18:1/18:1), Vescicular, no gene assigned. PMID 11581500, 10856719.
- ATP [cytosol] + H2O [cytosol] + Sm (D18:1/18:1), Sphingomyelin [cytosol] => ADP [cytosol] + H+ [cytosol] + Pi [cytosol] + Sm (D18:1/18:1), Sphingomyelin [extracellular]. Transport of Sphingomyelin (D18:1/18:1), Active (EC 3.6.3.44), encoded by ABCC1 or ABCB1 or LOC100522267 or LOC100522455.
- Sm (D18:1/20:0), Sphingomyelin [cytosol] => Sm (D18:1/20:0), Sphingomyelin [extracellular]. Transport of Sphingomyelin (D18:1/20:0), no gene assigned.
- Sm (D18:1/20:0), Sphingomyelin [extracellular] => Sm (D18:1/20:0), Sphingomyelin [cytosol]. Transport of Sphingomyelin (D18:1/20:0), Vescicular, no gene assigned. PMID 11581500, 10856719.
- ATP [cytosol] + H2O [cytosol] + Sm (D18:1/20:0), Sphingomyelin [cytosol] => ADP [cytosol] + H+ [cytosol] + Pi [cytosol] + Sm (D18:1/20:0), Sphingomyelin [extracellular]. Transport of Sphingomyelin (D18:1/20:0), Active (EC 3.6.3.44), encoded by ABCC1 or ABCB1 or LOC100522267 or LOC100522455.
- Sm (D18:1/20:1), Sphingomyelin [cytosol] => Sm (D18:1/20:1), Sphingomyelin [extracellular]. Transport of Sphingomyelin (D18:1/20:1), no gene assigned.
- Sm (D18:1/20:1), Sphingomyelin [extracellular] => Sm (D18:1/20:1), Sphingomyelin [cytosol]. Transport of Sphingomyelin (D18:1/20:1), Vescicular, no gene assigned. PMID 11581500, 10856719.
- ATP [cytosol] + H2O [cytosol] + Sm (D18:1/20:1), Sphingomyelin [cytosol] => ADP [cytosol] + H+ [cytosol] + Pi [cytosol] + Sm (D18:1/20:1), Sphingomyelin [extracellular]. Transport of Sphingomyelin (D18:1/20:1), Active (EC 3.6.3.44), encoded by ABCC1 or ABCB1 or LOC100522267 or LOC100522455.
- Sm (D18:1/21:0), Sphingomyelin [cytosol] => Sm (D18:1/21:0), Sphingomyelin [extracellular]. Transport of Sphingomyelin (D18:1/21:0), no gene assigned.
- Sm (D18:1/21:0), Sphingomyelin [extracellular] => Sm (D18:1/21:0), Sphingomyelin [cytosol]. Transport of Sphingomyelin (D18:1/21:0), Vescicular, no gene assigned. PMID 11581500, 10856719.
- ATP [cytosol] + H2O [cytosol] + Sm (D18:1/21:0), Sphingomyelin [cytosol] => ADP [cytosol] + H+ [cytosol] + Pi [cytosol] + Sm (D18:1/21:0), Sphingomyelin [extracellular]. Transport of Sphingomyelin (D18:1/21:0), Active (EC 3.6.3.44), encoded by ABCC1 or ABCB1 or LOC100522267 or LOC100522455.
- Sm (D18:1/22:0), Sphingomyelin [cytosol] => Sm (D18:1/22:0), Sphingomyelin [extracellular]. Transport of Sphingomyelin (D18:1/22:0), no gene assigned.
- Sm (D18:1/22:0), Sphingomyelin [extracellular] => Sm (D18:1/22:0), Sphingomyelin [cytosol]. Transport of Sphingomyelin (D18:1/22:0), Vescicular Transport, no gene assigned. PMID 11581500, 10856719.
- ATP [cytosol] + H2O [cytosol] + Sm (D18:1/22:0), Sphingomyelin [cytosol] => ADP [cytosol] + H+ [cytosol] + Pi [cytosol] + Sm (D18:1/22:0), Sphingomyelin [extracellular]. Transport of Sphingomyelin (D18:1/22:0), Active Transport (EC 3.6.3.44), encoded by ABCC1 or ABCB1 or LOC100522267 or LOC100522455.
- Sm (D18:1/22:1), Sphingomyelin [cytosol] => Sm (D18:1/22:1), Sphingomyelin [extracellular]. Transport of Sphingomyelin (D18:1/22:1) (EC 2.3.1.13), no gene assigned.
- Sm (D18:1/22:1), Sphingomyelin [extracellular] => Sm (D18:1/22:1), Sphingomyelin [cytosol]. Transport of Sphingomyelin (D18:1/22:1), Vescicular, no gene assigned. PMID 11581500, 10856719.
- ATP [cytosol] + H2O [cytosol] + Sm (D18:1/22:1), Sphingomyelin [cytosol] => ADP [cytosol] + H+ [cytosol] + Pi [cytosol] + Sm (D18:1/22:1), Sphingomyelin [extracellular]. Transport of Sphingomyelin (D18:1/22:1), Active (EC 3.6.3.44), encoded by ABCC1 or ABCB1 or LOC100522267 or LOC100522455.
- Sm (D18:1/23:0), Sphingomyelin [cytosol] => Sm (D18:1/23:0), Sphingomyelin [extracellular]. Transport of Sphingomyelin (D18:1/23:0), no gene assigned.
- Sm (D18:1/23:0), Sphingomyelin [extracellular] => Sm (D18:1/23:0), Sphingomyelin [cytosol]. Transport of Sphingomyelin (D18:1/23:0), Vescicular, no gene assigned. PMID 11581500, 10856719.
- ATP [cytosol] + H2O [cytosol] + Sm (D18:1/23:0), Sphingomyelin [cytosol] => ADP [cytosol] + H+ [cytosol] + Pi [cytosol] + Sm (D18:1/23:0), Sphingomyelin [extracellular]. Transport of Sphingomyelin (D18:1/23:0), Active (EC 3.6.3.44), encoded by ABCC1 or ABCB1 or LOC100522267 or LOC100522455.
- Sm (D18:0/24:0), Sphingomyelin [cytosol] => Sm (D18:0/24:0), Sphingomyelin [extracellular]. Transport of Sphingomyelin (D18:0/24:0), no gene assigned.
- Sm (D18:0/24:0), Sphingomyelin [extracellular] => Sm (D18:0/24:0), Sphingomyelin [cytosol]. Transport of Sphingomyelin (D18:0/24:0), Vescicular Transport, no gene assigned. PMID 11581500, 10856719.
- ATP [cytosol] + H2O [cytosol] + Sm (D18:0/24:0), Sphingomyelin [cytosol] => ADP [cytosol] + H+ [cytosol] + Pi [cytosol] + Sm (D18:0/24:0), Sphingomyelin [extracellular]. Transport of Sphingomyelin (D18:0/24:0), Active Transport (EC 3.6.3.44), encoded by ABCC1 or ABCB1 or LOC100522267 or LOC100522455.
- Sm (D18:0/25:0), Sphingomyelin [cytosol] => Sm (D18:0/25:0), Sphingomyelin [extracellular]. Transport of Sphingomyelin (D18:0/25:0), no gene assigned.
- Sm (D18:0/25:0), Sphingomyelin [extracellular] => Sm (D18:0/25:0), Sphingomyelin [cytosol]. Transport of Sphingomyelin (D18:0/25:0), Vescicular Transport, no gene assigned. PMID 11581500, 10856719.
- ATP [cytosol] + H2O [cytosol] + Sm (D18:0/25:0), Sphingomyelin [cytosol] => ADP [cytosol] + H+ [cytosol] + Pi [cytosol] + Sm (D18:0/25:0), Sphingomyelin [extracellular]. Transport of Sphingomyelin (D18:0/25:0), Active Transport (EC 3.6.3.44), encoded by ABCC1 or ABCB1 or LOC100522267 or LOC100522455.
- 2-Hydroxy-Isocaproate [extracellular] => 2-Hydroxy-Isocaproate [cytosol]. Transport of 2-Hydroxy-Isocaproate, Extracellular, Uptake (EC 3.6.3.44), no gene assigned.
- 2-Hydroxy-Isocaproate [cytosol] => 2-Hydroxy-Isocaproate [extracellular]. Transport of 2-Hydroxy-Isocaproate, Extracellular, Secretion, no gene assigned.
- methylamine [cytosol] <=> methylamine [extracellular]. Facilitated Diffusion via Aquaporin into Extracellular Space (EC 3.6.3.44), encoded by AQP8. PMID 15948717.
- H+ [cytosol] + methylamine [extracellular] <=> H+ [extracellular] + methylamine [cytosol]. Transport via Proton Antiport (Ammonium Transporter Rh Type C Or Type B) into Extracellular Space, encoded by RHCG or RHBG.
- Na+ [extracellular] + hexadecenoylcarnitine(9) [extracellular] => hexadecenoylcarnitine(9) [cytosol] + Na+ [cytosol]. Uptake via Octn2 Transporter into Extracellular Space, encoded by SLC1A5. PMID 9685390, 11306651.
- hexadecenoylcarnitine(9) [cytosol] <=> hexadecenoylcarnitine(9) [extracellular]. Passive Diffusion into Extracellular Space, no gene assigned. PMID 26037250.
- calcitriol [extracellular] => calcitriol [cytosol]. Transport As Vitamin D, encoded by SCARB1 or LOC100511343 or NPC1L1.
- calcitriol [cytosol] => calcitriol [extracellular]. Assumed Passive Diffusion into Extracellular Space, no gene assigned.
- apoB100 [cytosol] => apoB100 [extracellular]. Transport of Apo B, Extracellular, no gene assigned.
- apoB100 [extracellular] => apoB100 [cytosol]. Transport of Apo B, Extracellular, no gene assigned.
- apoC1 [cytosol] => apoC1 [extracellular]. Transport of Apo C1, Extracellular, no gene assigned.
- apoC1 [extracellular] => apoC1 [cytosol]. Transport of Apo C1, Extracellular, no gene assigned.
- apoC2 [cytosol] => apoC2 [extracellular]. Transport of Apo C2, Extracellular, no gene assigned.
- apoC2 [extracellular] => apoC2 [cytosol]. Transport of Apo C2, Extracellular, no gene assigned.
- apoC3 [cytosol] => apoC3 [extracellular]. Transport of Apo C3, Extracellular, no gene assigned.
- apoC3 [extracellular] => apoC3 [cytosol]. Transport of Apo C3, Extracellular, no gene assigned.
- apoE [cytosol] => apoE [extracellular]. Transport of Apo E, Extracellular, no gene assigned.
- apoE [extracellular] => apoE [cytosol]. Transport of Apo E, Extracellular, no gene assigned.
- ATP [cytosol] + H2O [cytosol] + omega-muricholic acid [cytosol] => ADP [cytosol] + H+ [cytosol] + Pi [cytosol] + omega-muricholic acid [extracellular]. HMR_10082, encoded by ABCB11 or ABCC3. PMID 17404808, 19498215.
- 2 Na+ [extracellular] + omega-muricholic acid [extracellular] => 2 Na+ [cytosol] + omega-muricholic acid [cytosol]. HMR_10118, encoded by SLC10A1. PMID 17404808, 19498215.
- ATP [cytosol] + H2O [cytosol] + hyocholic acid [cytosol] => ADP [cytosol] + H+ [cytosol] + Pi [cytosol] + hyocholic acid [extracellular]. HMR_10103, encoded by ABCB11 or ABCC3. PMID 17404808, 19498215.
- 2 Na+ [extracellular] + hyocholic acid [extracellular] => 2 Na+ [cytosol] + hyocholic acid [cytosol]. HMR_10119, encoded by SLC10A1. PMID 17404808, 19498215.
- ATP [cytosol] + H2O [cytosol] + dehydrocholic acid [cytosol] => ADP [cytosol] + H+ [cytosol] + Pi [cytosol] + dehydrocholic acid [extracellular]. HMR_10110, encoded by ABCB11 or ABCC3. PMID 17404808, 19498215.
- 2 Na+ [extracellular] + dehydrocholic acid [extracellular] => 2 Na+ [cytosol] + dehydrocholic acid [cytosol]. HMR_10120, encoded by SLC10A1. PMID 17404808, 19498215.
- ATP [cytosol] + H2O [cytosol] + tauro-hyodeoxycholic acid [cytosol] => ADP [cytosol] + H+ [cytosol] + Pi [cytosol] + tauro-hyodeoxycholic acid [extracellular]. HMR_10125, encoded by ABCB11 or ABCC3. PMID 17404808, 19498215.
- 2 Na+ [extracellular] + tauro-hyodeoxycholic acid [extracellular] => 2 Na+ [cytosol] + tauro-hyodeoxycholic acid [cytosol]. HMR_10127, encoded by SLC10A1. PMID 17404808, 19498215.
Boundary reactions, extracellular, both ways: lathosterol.